EMBL GEMs Gramella flava JLT2011: Transport, Outer Membrane Porin
Organism: Gramella flava JLT2011
62 reactions and 4 genes.
The model file names no subsystems; reactions are grouped by the subsystem or pathway that their identifiers have in BiGG, VMH, KEGG or MetaCyc, so a group may be only a fragment of its pathway.

reaction | equation | compartment | EC | gene rule | PMID
ACACtex: Acetoacetate transport via diffusion (extracellular to periplasm) | Acetoacetate [extracellular space] <=> Acetoacetate [periplasm] | several | - | - | -
ACtex: Acetate transport via diffusion (extracellular to periplasm) | Acetate [extracellular space] <=> Acetate [periplasm] | several | - | WP_083644002.1 or WP_083644194.1 | -
ALAALAtex: D-alanyl-D-alanine (DalaDala) transport via diffusion (extracellular to periplasm) | D-Alanyl-D-alanine [extracellular space] <=> D-Alanyl-D-alanine [periplasm] | several | - | - | -
ANHGMtex: GlcNAc-anhMurNAc transport via diffusion (extracellular to periplasm) | N-Acetyl-D-glucosamine(anhydrous)N-Acetylmuramic acid [extracellular space] <=> N-Acetyl-D-glucosamine(anhydrous)N-Acetylmuramic acid [periplasm] | several | - | - | -
ASNtex: L-asparagine transport via diffusion (extracellular to periplasm) | L-Asparagine [extracellular space] <=> L-Asparagine [periplasm] | several | - | - | -
ASO3tex: Arsenite transport via diffusion (extracellular to periplasm) | Arsenite [extracellular space] <=> Arsenite [periplasm] | several | - | - | -
BUTtex: Butyrate transport via diffusion (extracellular to periplasm) | Butyrate (n-C4:0) [extracellular space] <=> Butyrate (n-C4:0) [periplasm] | several | - | WP_083644002.1 or WP_083644194.1 | -
CA2tex: Calcium (Ca+2) transport via diffusion (extracellular to periplasm) | Calcium [extracellular space] <=> Calcium [periplasm] | several | 3.6.3.8 | WP_083644002.1 or WP_083644194.1 | -
CD2tex: Cadmium (Cd+2) transport via diffusion (extracellular to periplasm) | Cadmium [extracellular space] <=> Cadmium [periplasm] | several | - | WP_083644002.1 or WP_083644194.1 | -
CGLYtex: L-Cysteinylglycine transport via diffusion (extracellular to periplasm) | Cys-Gly [extracellular space] <=> Cys-Gly [periplasm] | several | - | - | -
CHLtex: Choline transport via diffusion (extracellular to periplasm) | Choline [extracellular space] <=> Choline [periplasm] | several | - | - | -
CLtex: Chloride (Cl-1) transport via diffusion (extracellular to periplasm) | Chloride [extracellular space] <=> Chloride [periplasm] | several | - | WP_083644002.1 or WP_083644194.1 | -
CO2tex: CO2 transport via diffusion (extracellular to periplasm) | CO2 [extracellular space] <=> CO2 [periplasm] | several | - | WP_083644002.1 or WP_083644194.1 | -
COBALT2tex: Cobalt (Co+2) transport via diffusion (extracellular to periplasm) | Co2+ [extracellular space] <=> Co2+ [periplasm] | several | - | WP_083644002.1 or WP_083644194.1 | -
CU2tex: Copper (Cu+2) transport via diffusion (extracellular to periplasm) | Cu2+ [extracellular space] <=> Cu2+ [periplasm] | several | - | WP_083644002.1 or WP_083644194.1 | -
CUtex: Copper (Cu+1) transport via diffusion (extracellular to periplasm) | Cu+ [extracellular space] <=> Cu+ [periplasm] | several | - | WP_083644002.1 or WP_083644194.1 | -
DALAtex: D-Alanine transport via diffusion (extracellular to periplasm) | D-Alanine [extracellular space] <=> D-Alanine [periplasm] | several | - | - | -
DARBtex: D-arabinose transport via diffusion (extracellular to periplasm) | D Arabinose [extracellular space] <=> D Arabinose [periplasm] | several | - | WP_083645816.1 | -
ETOHtex: Ethanol transport via diffusion (extracellular to periplasm) | Ethanol [extracellular space] <=> Ethanol [periplasm] | several | - | WP_083644002.1 or WP_083644194.1 | -
FE2tex: Iron (II) transport via diffusion (extracellular to periplasm) | Fe2+ [extracellular space] <=> Fe2+ [periplasm] | several | - | WP_083644002.1 or WP_083644194.1 | -
FE3tex: Iron (III) transport via diffusion (extracellular to periplasm) | Fe3+ [extracellular space] <=> Fe3+ [periplasm] | several | - | WP_083644002.1 or WP_083644194.1 | -
FORtex: Formate transport via diffusion (extracellular to periplasm) | Formate [extracellular space] <=> Formate [periplasm] | several | - | WP_083644002.1 or WP_083644194.1 | -
FRUtex: D-fructose transport via diffusion (extracellular to periplasm) | D-Fructose [extracellular space] <=> D-Fructose [periplasm] | several | - | - | -
GALtex: D-galactose transport via diffusion (extracellular to periplasm) | D-Galactose [extracellular space] <=> D-Galactose [periplasm] | several | - | - | -
GALURtex: D-galacturonate transport via diffusion (extracellular to periplasm) | D-Galacturonate [extracellular space] <=> D-Galacturonate [periplasm] | several | - | WP_083644002.1 or WP_083644194.1 | -
GLCURtex: D-glucuronat transport via diffusion (extracellular to periplasm) | D-Glucuronate [extracellular space] <=> D-Glucuronate [periplasm] | several | - | WP_083644002.1 or WP_083644194.1 | -
GLNtex: L-glutamine transport via diffusion (extracellular to periplasm) | L-Glutamine [extracellular space] <=> L-Glutamine [periplasm] | several | - | - | -
GLYCtex: Glycerol transport via diffusion (extracellular to periplasm) | Glycerol [extracellular space] <=> Glycerol [periplasm] | several | - | WP_083644002.1 or WP_083644194.1 | -
GTHRDtex: Glutathione transport via diffusion (extracellular to periplasm) | Reduced glutathione [extracellular space] <=> Reduced glutathione [periplasm] | several | - | - | -
H2Otex: H2O transport via diffusion (extracellular to periplasm) | H2O [extracellular space] <=> H2O [periplasm] | several | - | WP_083643405.1 or WP_083644002.1 or WP_083644194.1 (can also be spontaneous) | -
H2tex: Hydrogen transport via diffusion (extracellular to periplasm) | H2 [extracellular space] <=> H2 [periplasm] | several | - | WP_083644002.1 or WP_083644194.1 | -
Htex: Proton transport via diffusion (extracellular to periplasm) | H+ [extracellular space] <=> H+ [periplasm] | several | - | WP_083644002.1 or WP_083644194.1 | -
HYXNtex: Hypoxanthine transport via diffusion (extracellular to periplasm) | Hypoxanthine [extracellular space] <=> Hypoxanthine [periplasm] | several | - | WP_083644002.1 or WP_083644194.1 | -
ILEtex: L-isoleucine transport via diffusion (extracellular to periplasm) | L-Isoleucine [extracellular space] <=> L-Isoleucine [periplasm] | several | - | WP_083644002.1 or WP_083644194.1 | -
INSTtex: Inositol transport via diffusion (extracellular to periplasm) | Myo-Inositol [extracellular space] <=> Myo-Inositol [periplasm] | several | - | - | -
Ktex: Potassium transport via diffusion (extracellular to periplasm) | Potassium [extracellular space] <=> Potassium [periplasm] | several | - | WP_083644002.1 or WP_083644194.1 | -
LALADGLUtex: L-alanyl-D-glutamate transport via diffusion (extracellular to periplasm) | L-alanine-D-glutamate [extracellular space] <=> L-alanine-D-glutamate [periplasm] | several | - | - | -
LALALGLUtex: L-alanyl-L-glutamate transport via diffusion (extracellular to periplasm) | L-alanine-L-glutamate [extracellular space] <=> L-alanine-L-glutamate [periplasm] | several | - | - | -
LEUtex: L-leucine transport via diffusion (extracellular to periplasm) | L-Leucine [extracellular space] <=> L-Leucine [periplasm] | several | - | WP_083644002.1 or WP_083644194.1 | -
LYStex: L-lysine transport via diffusion (extracellular to periplasm) | L-Lysine [extracellular space] <=> L-Lysine [periplasm] | several | - | WP_083644002.1 or WP_083644194.1 | -
MEOHtex: Methanol transport via diffusion (extracellular to periplasm) | Methanol [extracellular space] <=> Methanol [periplasm] | several | - | WP_083644002.1 or WP_083644194.1 | -
MG2tex: Magnesium (Mg+2) transport via diffusion (extracellular to periplasm) | Magnesium [extracellular space] <=> Magnesium [periplasm] | several | - | WP_083644002.1 or WP_083644194.1 | -
MNtex: Manganese (Mn+2) transport via diffusion (extracellular to periplasm) | Mn2+ [extracellular space] <=> Mn2+ [periplasm] | several | - | WP_083644002.1 or WP_083644194.1 | -
N2Otex: Nitrious oxide transport via diffusion (extracellular to periplasm) | Nitrous oxide [extracellular space] <=> Nitrous oxide [periplasm] | several | - | - | -
NAtex: Sodium transport via diffusion (extracellular to periplasm) | Sodium [extracellular space] <=> Sodium [periplasm] | several | - | WP_083644002.1 or WP_083644194.1 | -
NH4tex: Ammonia transport via diffusion (extracellular to periplasm) | Ammonium [extracellular space] <=> Ammonium [periplasm] | several | - | WP_083644002.1 or WP_083644194.1 (can also be spontaneous) | -
NI2tex: Nickel transport via diffusion (extracellular to periplasm) | Nickel [extracellular space] <=> Nickel [periplasm] | several | - | WP_083644002.1 or WP_083644194.1 | -
NO2tex: Nitrite transport via diffusion (extracellular to periplasm) | Nitrite [extracellular space] <=> Nitrite [periplasm] | several | - | WP_083644002.1 or WP_083644194.1 | -
NO3tex: Nitrate transport via diffusion (extracellular to periplasm) | Nitrate [extracellular space] <=> Nitrate [periplasm] | several | - | WP_083644002.1 or WP_083644194.1 | -
PItex: Phosphate transport via diffusion (extracellular to periplasm) | Phosphate [extracellular space] <=> Phosphate [periplasm] | several | - | WP_083644002.1 or WP_083644194.1 | -
PPAtex: Propionate transport via diffusion | Propionate (n-C3:0) [extracellular space] <=> Propionate (n-C3:0) [periplasm] | several | - | WP_083644002.1 or WP_083644194.1 | -
PROGLYtex: L-Prolinylglycine transport via diffusion (extracellular to periplasm) | L-Prolinylglycine [extracellular space] <=> L-Prolinylglycine [periplasm] | several | - | - | -
PYRtex: Pyruvate transport via diffusion (extracellular to periplasm) | Pyruvate [extracellular space] <=> Pyruvate [periplasm] | several | - | WP_083644002.1 or WP_083644194.1 | -
SO4tex: Sulfate transport via diffusion (extracellular to periplasm) | Sulfate [extracellular space] <=> Sulfate [periplasm] | several | - | WP_083644002.1 or WP_083644194.1 | -
TARTRDtex: D-tartrate transport via diffusion (extracellular to periplasm) | D-tartrate [extracellular space] <=> D-tartrate [periplasm] | several | - | - | -
TAURtex: Taurine transport via diffusion (extracellular to periplasm) | Taurine [extracellular space] <=> Taurine [periplasm] | several | - | WP_083644002.1 or WP_083644194.1 | -
TREtex: Trehalose transport via diffusion (extracellular to periplasm) | Trehalose [extracellular space] <=> Trehalose [periplasm] | several | - | - | -
TSULtex: Thiosulfate transport via diffusion (extracellular to periplasm) | Thiosulfate [extracellular space] <=> Thiosulfate [periplasm] | several | - | WP_083644002.1 or WP_083644194.1 | -
VALtex: L-valine transport via diffusion (extracellular to periplasm) | L-Valine [extracellular space] <=> L-Valine [periplasm] | several | - | WP_083644002.1 or WP_083644194.1 | -
XYLtex: D-xylose transport via diffusion (extracellular to periplasm) | D-Xylose [extracellular space] <=> D-Xylose [periplasm] | several | - | - | -
XYLUtex: L-xylulose transport via diffusion (extracellular to periplasm) | L-Xylulose [extracellular space] <=> L-Xylulose [periplasm] | several | - | - | -
Zn2tex: Zinc (Zn+2) transport via diffusion (extracellular to periplasm) | Zinc [extracellular space] <=> Zinc [periplasm] | several | - | WP_083644002.1 or WP_083644194.1 | -